Organism: Genlisea aurea
Source: PlantRegMap
Method: promoter scan with the factor's binding motif, no further support

Genes with the motif in their promoter (252):
M569_00004, M569_00028, M569_00053, M569_00068, M569_00080, M569_00213, M569_00308, M569_00387, M569_00390, M569_00699, M569_00867, M569_00924, M569_00931, M569_01046, M569_01059, M569_01192, M569_01351, M569_01406, M569_01484, M569_01624, M569_01643, M569_01771, M569_01782, M569_01856, M569_01872,
M569_01882, M569_01900, M569_01911, M569_02019, M569_02076, M569_02137, M569_02261, M569_02266, M569_02308, M569_02464, M569_02510, M569_02528, M569_02543, M569_02577, M569_02579, M569_02726, M569_02775, M569_02816, M569_02817, M569_02883, M569_02920, M569_02985, M569_02993, M569_03028, M569_03107,
M569_03152, M569_03154, M569_03276, M569_03288, M569_03306, M569_03830, M569_03998, M569_04155, M569_04165, M569_04219, M569_04320, M569_04361, M569_04364, M569_04411, M569_04555, M569_04599, M569_04679, M569_04732, M569_04734, M569_04736, M569_04872, M569_04934, M569_04963, M569_05000, M569_05045,
M569_05046, M569_05115, M569_05323, M569_05416, M569_05434, M569_05492, M569_05703, M569_06143, M569_06180, M569_06248, M569_06265, M569_06266, M569_06329, M569_06375, M569_06408, M569_06446, M569_06447, M569_06573, M569_06591, M569_06636, M569_06691, M569_06745, M569_06757, M569_06951, M569_07231,
M569_07279, M569_07304, M569_07316, M569_07349, M569_07368, M569_07369, M569_07409, M569_07498, M569_07554, M569_07608, M569_07680, M569_07836, M569_07846, M569_07859, M569_07948, M569_07976, M569_07979, M569_07992, M569_07998, M569_08344, M569_08359, M569_08370, M569_08425, M569_08430, M569_08450,
M569_08567, M569_08625, M569_08675, M569_08830, M569_08976, M569_09016, M569_09025, M569_09114, M569_09124, M569_09157, M569_09174, M569_09181, M569_09251, M569_09268, M569_09362, M569_09432, M569_09496, M569_09516, M569_09575, M569_09625, M569_09662, M569_09717, M569_09804, M569_09868, M569_09892,
M569_10009, M569_10101, M569_10181, M569_10182, M569_10250, M569_10316, M569_10371, M569_10425, M569_10480, M569_10485, M569_10507, M569_10509, M569_10542, M569_10607, M569_10635, M569_10684, M569_10702, M569_10745, M569_10856, M569_10902, M569_11000, M569_11019, M569_11161, M569_11314, M569_11396,
M569_11554, M569_11622, M569_11775, M569_11786, M569_11891, M569_11981, M569_12248, M569_12393, M569_12593, M569_12621, M569_12636, M569_12759, M569_12802, M569_12822, M569_12862, M569_12899, M569_12916, M569_12957, M569_13098, M569_13144, M569_13234, M569_13258, M569_13292, M569_13303, M569_13351,
M569_13544, M569_13670, M569_13699, M569_13834, M569_13960, M569_13961, M569_14019, M569_14051, M569_14057, M569_14135, M569_14160, M569_14171, M569_14188, M569_14210, M569_14366, M569_14408, M569_14532, M569_14539, M569_14572, M569_14573, M569_14641, M569_14676, M569_14746, M569_14993, M569_15080,
M569_15127, M569_15161, M569_15257, M569_15305, M569_15313, M569_15344, M569_15370, M569_15453, M569_15551, M569_15569, M569_15869, M569_15870, M569_15876, M569_15953, M569_15971, M569_15993, M569_16153, M569_16374, M569_16528, M569_16619, M569_16805, M569_16938, M569_17060, M569_17347, M569_17381,
M569_17440, M569_17455

Regulon: M569_03262 targets
